MapMan bin: Multi-process regulation > ppGpp (hyperphosphorylated guanylate) signalling
Species: Magnolia biondii
Database: MapMan bin assignment (PLAZA 5.0)
Identifier: 27.13
Parent bin: Multi-process regulation
Child terms with annotated genes: Multi-process regulation > ppGpp (hyperphosphorylated guanylate) signalling > ppGpp synthetase (CRSH) (1); Multi-process regulation > ppGpp (hyperphosphorylated guanylate) signalling > bifunctional ppGpp synthetase and hydrolase (RSH) (1); Multi-process regulation > ppGpp (hyperphosphorylated guanylate) signalling > ppGpp hydrolase (RSH1) (1)

Multi-process regulation > ppGpp (hyperphosphorylated guanylate) signalling > ppGpp synthetase (CRSH) (1):
MBI19_g30276_MAGBIO

Multi-process regulation > ppGpp (hyperphosphorylated guanylate) signalling > bifunctional ppGpp synthetase and hydrolase (RSH) (1):
- MBI13_g12061_MAGBIO

Multi-process regulation > ppGpp (hyperphosphorylated guanylate) signalling > ppGpp hydrolase (RSH1) (1):
MBI19_g30015_MAGBIO
